Biosynthesis of unsaturated fatty acids - Paraglaciecola mesophila
KEGG pathway pmes01040
Organism: Paraglaciecola mesophila (Prokaryotes > Bacteria > other Gammaproteobacteria > Paraglaciecola)
Genes are placed on KEGG's reference pathway by orthology. The organism may not use every step.
Class: Metabolism > Lipid metabolism

[Reactions]
- Palmitoyl-CoA => Hexadecanoic acid. Palmitoyl-CoA + H2O <=> CoA + Hexadecanoic acid (R01274, EC 3.1.2.2, 3.1.2.20, 3.1.2.-). Catalysed by acyl-CoA thioesterase I: FX988_04009; acyl-CoA thioesterase II: FX988_00527; acyl-CoA thioesterase: FX988_02211.
- Stearoyl-CoA => Oleoyl-CoA. Stearoyl-CoA + 2 Ferrocytochrome b5 + Oxygen + 2 H+ <=> Oleoyl-CoA + 2 Ferricytochrome b5 + 2 H2O (R02222, EC 1.14.19.1). Catalysed by stearoyl-CoA desaturase (Delta-9 desaturase): FX988_02362.
- Palmitoyl-CoA => Palmitoleoyl-CoA. Palmitoyl-CoA + 2 Ferrocytochrome b5 + Oxygen + 2 H+ <=> Palmitoleoyl-CoA + 2 Ferricytochrome b5 + 2 H2O (R12173, EC 1.14.19.1). Catalysed by stearoyl-CoA desaturase (Delta-9 desaturase): FX988_02362.
